Organism: Amborella trichopoda
Source: MapMan bin assignment (PLAZA 5.0)

Genes assigned to this bin (1):
- ATR0626G300

MapMan bin: Redox homeostasis > thiol-based redox regulation > methionine sulfoxide reductase activities > methionine R-enantiomer sulfoxide reductase (MsrB)
Identifier: 10.4.4.2
Parent bin: Redox homeostasis > thiol-based redox regulation > methionine sulfoxide reductase activities
